D-alanine biosynthesis in Actinokineospora terrae

Class: Amino-acid biosynthesis. Proteins placed by automatic annotation (unreviewed entries).

Sub-pathway: D-alanine from L-alanine
Step 1 of 1: alanine racemase (EC 5.1.1.1). Genes: SAMN04487818_105215 (A0A1H9S0S3), SAMN04487818_11383 (A0A1H9X761)
  L-alanine = D-alanine [RHEA:20249]
